Organism: Changchengzhania lutea SM1355, genome GCF_006974145.1 (Bacteroidota); 1 of 17 orthologous groups of one pathway present.

- Ycf3, Photosystem I assembly protein Ycf3, contains TPR repeats (COG5713): FAF07_RS11110 (WP_142785177.1, 460 aa)
Not found in this genome: PsaA (COG5701), PsaB (COG5702), PsaC (COG5703), PsaD (COG5704), PsaE (COG5705), PsaF (COG5706), PsaI (COG5707), PsaJ (COG5708), PsaK (COG5709), PsaL (COG5710), PsaM (COG5711), Ycf4 (COG5712), Ycf37 (COG5714), Ycf33 (COG5715), LHCA5 (COG5743), PsaX (COG5745)

Pathway or system: Photosystem I.
